One subsystem of 2725493.3 (emmamglass/ProbioticsAndWomensHealth), a genome-scale metabolic model of Brevundimonas huaxiensis: 10 reactions and 27 genes.
The model file names no subsystems; reactions are grouped by the subsystem or pathway that their identifiers have in BiGG, VMH, KEGG or MetaCyc, so a group may be only a fragment of its pathway.
Gene identifiers with a prefix, such as rpa:RPA4798, appear to be sequence matches in KEGG and can belong to other species.

reaction | equation | compartment | EC | gene rule | PMID
Butanoyl-CoA:oxygen 2-oxidoreductase | Butyryl-CoA + FAD <=> Crotonyl-CoA + FADH2 | cytosol | 1.3.3.6, 1.3.8.1, 1.3.99.- | rpa:RPA4798 or fnu:FN1424 or rpa:RPA4799 or cmb:CSW64_18540 or bvc:CEP68_11765 or brev:E7T10_08990 or rpa:RPA0816 or fre:Franean1_4497 or bmb:BruAb1_1314 | -
Probable Enoyl-Coa Hydratase/Isomerase | H2O + Crotonyl-CoA <=> (S)-3-Hydroxybutyryl-CoA | cytosol | 4.2.1.-, 4.2.1.17, 4.2.1.55 | brev:E7T10_02715 or bvc:CEP68_01615 or dex:HWD60_13890 or brev:E7T10_00820 | -
(S)-3-Hydroxybutanoyl-CoA 3-epimerase | (S)-3-Hydroxybutyryl-CoA <=> (R)-3-Hydroxybutanoyl-CoA | cytosol | 5.1.2.3 | brev:E7T10_02715 | -
Long-Chain-3-Hydroxyacyl-Coa Dehydrogenase | NAD + (S)-3-Hydroxybutyryl-CoA <=> NADH + H+ + Acetoacetyl-CoA | cytosol | 1.1.1.211, 1.1.1.35 | brev:E7T10_02715 or cbw:RR42_s3042 | -
Acetyl-Coa C-Acyltransferase, Putative / 3-Ketoacyl-Coa Thiolase, Putative | 2 Acetyl-CoA <=> Acetoacetyl-CoA + CoA | cytosol | 2.3.1.9 | brev:E7T10_05285 or bvc:CEP68_06735 or brev:E7T10_00695 or brg:A4249_11170 | -
Lauroyl-CoA:(acceptor) 2,3-oxidoreductase | (2E)-Dodecenoyl-CoA + FADH2 => Lauroyl-CoA + FAD | cytosol | 1.3.3.6, 1.3.99.-, 1.3.99.13 | rpa:RPA4798 or rpa:RPA4799 or cmb:CSW64_18540 or bvc:CEP68_11765 or brev:E7T10_08990 or rpa:RPA0816 or fre:Franean1_4497 | -
Octanoyl-CoA:oxygen 2-oxidoreductase | (2E)-Octenoyl-CoA + FADH2 => Octanoyl-CoA + FAD | cytosol | 1.3.3.6, 1.3.99.-, 1.3.99.13 | rpa:RPA4798 or rpa:RPA4799 or cmb:CSW64_18540 or bvc:CEP68_11765 or brev:E7T10_08990 or rpa:RPA0816 or fre:Franean1_4497 | -
Decanoyl-CoA:(acceptor) 2,3-oxidoreductase | (2E)-Decenoyl-CoA + FADH2 => Decanoyl-CoA + FAD | cytosol | 1.3.3.6, 1.3.99.-, 1.3.99.13 | rpa:RPA4798 or rpa:RPA4799 or cmb:CSW64_18540 or bvc:CEP68_11765 or brev:E7T10_08990 or rpa:RPA0816 or fre:Franean1_4497 | -
primary_alcohol:NAD+ oxidoreductase | 1-Alcohol + NAD <=> NADH + H+ + RCHO | cytosol | 1.1.1.1, 1.1.1.71 | reh:H16_B1699 or brev:E7T10_15005 or bvc:CEP68_04305 or hya:HY04AAS1_1631 or bbr:BB0342 or efq:DR75_2149 | -
Aldehyde:NAD+ oxidoreductase | RCHO + H2O + NAD <=> Fatty acid + NADH + 2 H+ | cytosol | 1.2.1.3, 1.2.1.5 | sld:T261_0279 or lfu:HR49_02810 or mpo:Mpop_1251 | -

Subsystem: Fatty Acid Degradation